A KEGG organism pathway
Organism: Bacteroides finegoldii (Prokaryotes > Bacteria > Bacteroidota > Bacteroides)
Derived from the reference map by orthology, which does not show that the pathway is active here.
Only part of this genome's gene assignments is listed here.

Reactions
  Succinate + Quinone => Fumarate + Hydroquinone. Quinone + Succinate <=> Hydroquinone + Fumarate (R02164, EC 1.3.5.1). Catalysed by succinate dehydrogenase cytochrome b subunit: BFINE_13200.
  Ubiquinone + NADH + H+ => Ubiquinol + NAD+. Ubiquinone + NADH + H+ + 4 H+ <=> Ubiquinol + NAD+ + 4 H+ (R11945, EC 7.1.1.2). Catalysed by NADH-quinone oxidoreductase subunit H: nuoH (BFINE_20070); NADH-quinone oxidoreductase subunit K: nuoK (BFINE_20040); NADH-quinone oxidoreductase subunit C/D: nuoC (BFINE_20080).

Other genes on the map
  atpB (BFINE_35480): F-type H+-transporting ATPase subunit a [K02108]
  atpF (BFINE_35500): F-type H+-transporting ATPase subunit b [K02109]
  atpE (BFINE_35490): F-type H+-transporting ATPase subunit c [K02110]
  atpA_2 (BFINE_35520): F-type H+/Na+-transporting ATPase subunit alpha [K02111; EC 7.1.2.2, 7.2.2.1]
  atpD (BFINE_35450): F-type H+/Na+-transporting ATPase subunit beta [K02112; EC 7.1.2.2, 7.2.2.1]
  atpH (BFINE_35510): F-type H+-transporting ATPase subunit delta [K02113]
  atpG (BFINE_35530): F-type H+-transporting ATPase subunit gamma [K02115]
  atpA_1 (BFINE_31010): V/A-type H+/Na+-transporting ATPase subunit A [K02117; EC 7.1.2.2, 7.2.2.1]
  BFINE_30990: hypothetical protein [K02121]

Name of this pathway: Oxidative phosphorylation - Bacteroides finegoldii
KEGG pathway bfin00190
Class: Metabolism > Energy metabolism

Modules complete in this genome
  F-type ATPase, prokaryotes and chloroplasts (M00157)
